Organism: Sorghum bicolor
Source: MapMan bin assignment (PLAZA 5.0)

Genes assigned to this bin (2):
- LOC8061074 (flap endonuclease 1-A)
- LOC8080210 (flap endonuclease 1-B)

MapMan bin: DNA damage response > base excision repair (BER) > flap structure-specific endonuclease (FEN1)
Identifier: 14.5.8
Parent bin: DNA damage response > base excision repair (BER)
